16S rRNA modification in Thermoactinomyces vulgaris 2H

Genome GCF_005886755.1 (Bacilli); 11 of 16 orthologous groups present.

- RsmA, 16S rRNA A1518 and A1519 N6-dimethyltransferase RsmA/KsgA/DIM1 (COG0030; EC 2.1.1.182): FA954_RS00835 (WP_037997957.1, 292 aa), FA954_RS07750 (WP_037995939.1, 267 aa)
  adenosine(1518)/adenosine(1519) in 16S rRNA + 4 S-adenosyl-L-methionine = N(6)-dimethyladenosine(1518)/N(6)-dimethyladenosine(1519) in 16S rRNA + 4 S-adenosyl-L-homocysteine + 4 H(+)
- RsmB, 16S rRNA C967 or C1407 C5-methylase, RsmB/RsmF family (COG0144; EC 2.1.1.176): FA954_RS06120 (WP_037994896.1, 455 aa), FA954_RS10490 (WP_082813468.1, 463 aa)
  cytidine(967) in 16S rRNA + S-adenosyl-L-methionine = 5-methylcytidine(967) in 16S rRNA + S-adenosyl-L-homocysteine + H(+)
- RsmC, 16S rRNA G1207 or 23S rRNA G1835 methylase RsmC/RlmG (COG2813; EC 2.1.1.172;EC 2.1.1.174): FA954_RS00450 (WP_037997022.1, 200 aa)
  guanosine(1207) in 16S rRNA + S-adenosyl-L-methionine = N(2)-methylguanosine(1207) in 16S rRNA + S-adenosyl-L-homocysteine + H(+); guanosine(1835) in 23S rRNA + S-adenosyl-L-methionine = N(2)-methylguanosine(1835) in 23S rRNA + S-adenosyl-L-homocysteine + H(+)
- RsmD, 16S rRNA G966 N2-methylase RsmD (COG0742; EC 2.1.1.171): FA954_RS06225 (WP_037994856.1, 195 aa)
  guanosine(966) in 16S rRNA + S-adenosyl-L-methionine = N(2)-methylguanosine(966) in 16S rRNA + S-adenosyl-L-homocysteine + H(+)
- RsmE, 16S rRNA U1498 N3-methylase RsmE (COG1385; EC 2.1.1.193): FA954_RS05155 (WP_037994549.1, 248 aa)
  uridine(1498) in 16S rRNA + S-adenosyl-L-methionine = N(3)-methyluridine(1498) in 16S rRNA + S-adenosyl-L-homocysteine + H(+)
- RsmG, 16S rRNA G527 N7-methylase RsmG (COG0357; EC 2.1.1.170): FA954_RS01335 (WP_037998227.1, 239 aa)
  guanosine(527) in 16S rRNA + S-adenosyl-L-methionine = N(7)-methylguanosine(527) in 16S rRNA + S-adenosyl-L-homocysteine
- RmsH, 16S rRNA C1402 N4-methylase RsmH (COG0275; EC 2.1.1.199): FA954_RS03340 (WP_037992970.1, 190 aa), FA954_RS05850 (WP_175413176.1, 312 aa)
  cytidine(1402) in 16S rRNA + S-adenosyl-L-methionine = N(4)-methylcytidine(1402) in 16S rRNA + S-adenosyl-L-homocysteine + H(+)
- RsmI, 16S rRNA C1402 (ribose-2'-O) methylase RsmI (COG0313; EC 2.1.1.198): FA954_RS00880 (WP_037997935.1, 297 aa)
  cytidine(1402) in 16S rRNA + S-adenosyl-L-methionine = 2'-O-methylcytidine(1402) in 16S rRNA + S-adenosyl-L-homocysteine + H(+)
- RimM, 16S rRNA maturation factor RimM (COG0806): FA954_RS06345 (WP_037997305.1, 177 aa)
- RsuA, 16S rRNA U516 or 23S rRNA U2605 pseudouridylate synthase RsuA (COG1187; EC 5.4.99.19): FA954_RS08165 (WP_037995498.1, 240 aa), FA954_RS08625 (WP_037997544.1, 239 aa)
  uridine(516) in 16S rRNA = pseudouridine(516) in 16S rRNA
- YbeY, 16S rRNA maturation RNase YbeY (COG0319): FA954_RS05235 (WP_037994518.1, 156 aa)
Not found in this genome: IMP4 (COG2136), Nop10 (COG2260), Tsr3 (COG2042), GAR1 (COG3277), RlmE (COG0293)
